Quinolate metabolism in Acinonyx jubatus

Class: Secondary metabolite metabolism. Proteins placed by automatic annotation (unreviewed entries).

Member: aminocarboxymuconate-semialdehyde decarboxylase (EC 4.1.1.45). Genes: ACMSD (A0A6J1Z2X3)
  (2Z,4Z)-2-amino-3-carboxymuconate 6-semialdehyde + H(+) = 2-aminomuconate 6-semialdehyde + CO2 [RHEA:16557]
